Membrane Lipid Metabolism in Plautia stali symbiont
Subsystem of EMBL GEMs Plautia stali symbiont, a genome-scale metabolic model of Plautia stali symbiont. It holds 50 reactions and 26 genes.
The model file names no subsystems; reactions are grouped by the subsystem or pathway that their identifiers have in BiGG, VMH, KEGG or MetaCyc, so a group may be only a fragment of its pathway.

1. Acyl-CoA dehydrogenase (dodecanoyl-CoA), EC 1.3.99.3
   Dodecanoyl-CoA (n-C12:0CoA) + Flavin adenine dinucleotide oxidized -> Trans-Dodec-2-enoyl-CoA + Flavin adenine dinucleotide reduced  (cytosol)

2. 3-hydroxyacyl-CoA dehydratase (3-hydroxydodecanoyl-CoA), EC 4.2.1.74
   (S)-3-Hydroxydodecanoyl-CoA <-> Trans-Dodec-2-enoyl-CoA + H2O  (cytosol)

3. 3-cis-2-trans-enoyl-CoA isomerase, EC 5.3.3.8
   Tetradecenoyl-CoA (n-C14:1CoA) <-> Trans-Tetradec-2-enoyl-CoA  (cytosol)
   Genes: WP_010618594.1

4. 3-hydroxyacyl-CoA dehydratase (3-hydroxytetradecanoyl-CoA), EC 4.2.1.74
   (S)-3-Hydroxytetradecanoyl-CoA <-> H2O + Trans-Tetradec-2-enoyl-CoA  (cytosol)

5. 3-cis-2-trans-enoyl-CoA isomerase, EC 5.3.3.8
   Hexadecenoyl-CoA (n-C16:1CoA) <-> Trans-Hexadec-2-enoyl-CoA  (cytosol)
   Genes: WP_010618594.1

6. 3-hydroxyacyl-CoA dehydratase (3-hydroxyhexadecanoyl-CoA), EC 4.2.1.74
   (S)-3-Hydroxyhexadecanoyl-CoA <-> H2O + Trans-Hexadec-2-enoyl-CoA  (cytosol)

7. 3-cis-2-trans-enoyl-CoA isomerase, EC 5.3.3.8
   Octadecenoyl-CoA (n-C18:1CoA) <-> Trans-Octadec-2-enoyl-CoA  (cytosol)
   Genes: WP_010618594.1

8. 3-hydroxyacyl-CoA dehydratase (3-hydroxyoctadecanoyl-CoA), EC 4.2.1.134
   (S)-3-Hydroxyoctadecanoyl-CoA <-> H2O + Trans-Octadec-2-enoyl-CoA  (cytosol)

9. 3-hydroxyacyl-CoA dehydratase (3-hydroxybutanoyl-CoA), EC 4.2.1.55
   (S)-3-Hydroxybutanoyl-CoA <-> Crotonoyl-CoA + H2O  (cytosol)

10. 3-hydroxyacyl-CoA dehydratase (3-hydroxydecanoyl-CoA), EC 4.2.1.74
   (S)-3-Hydroxydecanoyl-CoA <-> Trans-Dec-2-enoyl-CoA + H2O  (cytosol)

11. Acyl-CoA dehydrogenase (decanoyl-CoA), EC 1.3.99.3
   Decanoyl-CoA (n-C10:0CoA) + Flavin adenine dinucleotide oxidized <-> Trans-Dec-2-enoyl-CoA + Flavin adenine dinucleotide reduced  (cytosol)

12. 3-hydroxyacyl-CoA dehydrogenase (acetoacetyl-CoA), EC 1.1.1.35
   (S)-3-Hydroxybutanoyl-CoA + Nicotinamide adenine dinucleotide -> Acetoacetyl-CoA + H+ + Nicotinamide adenine dinucleotide - reduced  (cytosol)
   Genes: WP_010618594.1

13. Acetyl-CoA C-acetyltransferase, EC 2.3.1.9
   2 Acetyl-CoA <-> Acetoacetyl-CoA + Coenzyme A  (cytosol)
   Genes: WP_010617469.1 or WP_010618201.1

14. 3-ketoacyl-CoA thiolase, EC 2.3.1.9
   Acetoacetyl-CoA + Coenzyme A -> 2 Acetyl-CoA  (cytosol)
   Genes: WP_010617469.1 or WP_010618201.1

15. Acetyl-CoA C-acyltransferase (butanoyl-CoA) (r), EC 2.3.1.9
   Acetyl-CoA + Butanoyl-CoA <-> 3-Oxohexanoyl-CoA + Coenzyme A  (cytosol)
   Genes: WP_010617469.1 or WP_010618201.1

16. 3-hydroxyacyl-CoA dehydrogenase (3-oxohexanoyl-CoA), EC 1.1.1.35
   3-Oxohexanoyl-CoA + H+ + Nicotinamide adenine dinucleotide - reduced <-> (S)-3-Hydroxyhexanoyl-CoA + Nicotinamide adenine dinucleotide  (cytosol)

17. 3-hydroxyacyl-CoA dehydrogenase (3-oxohexanoyl-CoA), EC 1.1.1.35
   (S)-3-Hydroxyhexanoyl-CoA + Nicotinamide adenine dinucleotide -> 3-Oxohexanoyl-CoA + H+ + Nicotinamide adenine dinucleotide - reduced  (cytosol)
   Genes: WP_010618594.1

18. Acetyl-CoA C-acyltransferase (hexanoyl-CoA) (r), EC 2.3.1.9
   Acetyl-CoA + Hexanoyl-CoA (n-C6:0CoA) <-> 3-Oxooctanoyl-CoA + Coenzyme A  (cytosol)
   Genes: WP_010617469.1 or WP_010618201.1

19. 3-hydroxyacyl-CoA dehydrogenase (3-oxooctanoyl-CoA), EC 1.1.1.35
   3-Oxooctanoyl-CoA + H+ + Nicotinamide adenine dinucleotide - reduced <-> (S)-3-Hydroxyoctanoyl-CoA + Nicotinamide adenine dinucleotide  (cytosol)

20. 3-hydroxyacyl-CoA dehydrogenase (3-oxooctanoyl-CoA), EC 1.1.1.35
   (S)-3-Hydroxyoctanoyl-CoA + Nicotinamide adenine dinucleotide -> 3-Oxooctanoyl-CoA + H+ + Nicotinamide adenine dinucleotide - reduced  (cytosol)
   Genes: WP_010618594.1

21. Acetyl-CoA C-acyltransferase (octanoyl-CoA) (r), EC 2.3.1.9
   Acetyl-CoA + Octanoyl-CoA (n-C8:0CoA) <-> 3-Oxodecanoyl-CoA + Coenzyme A  (cytosol)
   Genes: WP_010617469.1 or WP_010618201.1

22. Acetyl-CoA C-acyltransferase (dodecanoyl-CoA) (r), EC 2.3.1.9
   Acetyl-CoA + Dodecanoyl-CoA (n-C12:0CoA) <-> 3-Oxotetradecanoyl-CoA + Coenzyme A  (cytosol)
   Genes: WP_010617469.1 or WP_010618201.1

23. Acetyl-CoA C-acyltransferase (tetradecanoyl-CoA) (r), EC 2.3.1.9
   Acetyl-CoA + Tetradecanoyl-CoA (n-C14:0CoA) <-> 3-Oxohexadecanoyl-CoA + Coenzyme A  (cytosol)
   Genes: WP_010617469.1 or WP_010618201.1

24. Acetyl-CoA acyltransferase (hexadecanoyl-CoA), (r)
   3-Oxooctadecanoyl-CoA + Coenzyme A <-> Acetyl-CoA + Palmitoyl-CoA (n-C16:0CoA)  (cytosol)
   Genes: WP_010617469.1 or WP_010618201.1

25. Acetyl-CoA carboxylase, EC 6.4.1.2
   Acetyl-CoA + ATP + Bicarbonate -> ADP + H+ + Malonyl-CoA + Phosphate  (cytosol)
   Genes: WP_010615806.1 and WP_010615807.1 and WP_010616176.1 and WP_010617493.1

26. Malonyl-CoA-ACP transacylase, EC 2.3.1.86
   Acyl carrier protein + Malonyl-CoA <-> Coenzyme A + Malonyl-[acyl-carrier protein]  (cytosol)
   Genes: WP_022548779.1 or (WP_010617251.1 and WP_022548779.1)

27. Fatty acid biosynthesis (n-C12:0)
   Acetoacetyl-ACP + 14 H+ + 4 Malonyl-[acyl-carrier protein] + 10 Nicotinamide adenine dinucleotide phosphate - reduced -> 4 Acyl carrier protein + 4 CO2 + Dodecanoyl-ACP (n-C12:0ACP) + 5 H2O + 10 Nicotinamide adenine dinucleotide phosphate  (cytosol)
   Genes: (WP_010616182.1 and WP_010617250.1 and WP_010617689.1 and WP_010617707.1) or (WP_010616182.1 and WP_010617480.1 and WP_010617689.1 and WP_010617707.1) or (WP_010616565.1 and WP_010617250.1 and WP_010617689.1 and WP_010617707.1) or (WP_010616565.1 and WP_010617480.1 and WP_010617689.1 and WP_010617707.1)

28. Acetyl-CoA ACP transacylase, EC 2.3.1.86
   Acyl carrier protein + Acetyl-CoA <-> Acetyl-ACP + Coenzyme A  (cytosol)
   Genes: WP_010617253.1 or WP_010617295.1 or (WP_010617251.1 and WP_010617253.1)

29. Beta-ketoacyl-ACP synthase, EC 2.3.1.86
   Acetyl-ACP + H+ + Malonyl-[acyl-carrier protein] -> Acyl carrier protein + Acetoacetyl-ACP + CO2  (cytosol)
   Genes: WP_010617250.1 or WP_010617295.1 or WP_010617480.1

30. Fatty acid biosynthesis (n-C14:0)
   Acetoacetyl-ACP + 17 H+ + 5 Malonyl-[acyl-carrier protein] + 12 Nicotinamide adenine dinucleotide phosphate - reduced -> 5 Acyl carrier protein + 5 CO2 + 6 H2O + Myristoyl-ACP (n-C14:0ACP) + 12 Nicotinamide adenine dinucleotide phosphate  (cytosol)
   Genes: (WP_010616182.1 and WP_010617250.1 and WP_010617689.1 and WP_010617707.1) or (WP_010616182.1 and WP_010617480.1 and WP_010617689.1 and WP_010617707.1) or (WP_010616565.1 and WP_010617250.1 and WP_010617689.1 and WP_010617707.1) or (WP_010616565.1 and WP_010617480.1 and WP_010617689.1 and WP_010617707.1)

31. Phosphatidic acid synthase (Ecoli)
   Glycerol 3-phosphate + 0.14 Cis-hexadec-9-enoyl-[acyl-carrier protein] (n-C16:1) + 0.04 Myristoyl-ACP (n-C14:0ACP) + Cis-octadec-11-enoyl-[acyl-carrier protein] (n-C18:1) + 0.72 Palmitoyl-ACP (n-C16:0ACP) + 0.1 Cis-tetradec-7-enoyl-[acyl-carrier protein] (n-C14:1) -> 2 Acyl carrier protein + 0.02 Phosphatidate (E.coli)  (cytosol)
   Genes: WP_010616614.1 and WP_010618471.1

32. CDP-Diacylglycerol synthetase (Ecoli)
   CTP + H+ + 0.02 Phosphatidate (E.coli) <-> Diphosphate + 0.02 CDPdiacylglycerol (E coli)  (cytosol)
   Genes: WP_010616187.1

33. CDP-Diacylglycerol pyrophostatase (Ecoli)
   H2O + 0.02 CDPdiacylglycerol (E coli) -> CMP + 2 H+ + 0.02 Phosphatidate (E.coli)  (cytosol)
   Genes: WP_010616529.1

34. Phosphatidylglycerol synthase (Ecoli)
   Glycerol 3-phosphate + 0.02 CDPdiacylglycerol (E coli) <-> CMP + H+ + 0.02 Phosphatidylglycerophosphate (Ecoli)  (cytosol)
   Genes: WP_010616660.1

35. Phosphatidylglycerol phosphate phosphatase (Ecoli), EC 3.1.3.27
   H2O + 0.02 Phosphatidylglycerophosphate (Ecoli) -> Phosphate + 0.02 Phosphatidylglycerol (Ecoli)  (cytosol)
   Genes: WP_010617701.1 or WP_010618354.1

36. Phosphatidylserine syntase (Ecoli)
   L-Serine + 0.02 CDPdiacylglycerol (E coli) <-> CMP + H+ + 0.02 Phosphatidylserine (Ecoli)  (cytosol)
   Genes: WP_010616776.1

37. Phosphatidylserine decarboxylase (Ecoli), EC 4.1.1.65
   H+ + 0.02 Phosphatidylserine (Ecoli) -> CO2 + 0.02 Phosphatidylethanolamine (ecoli)  (cytosol)
   Genes: WP_010615830.1

38. Fatty acid biosynthesis (n-C14:1)
   Acetoacetyl-ACP + 16 H+ + 5 Malonyl-[acyl-carrier protein] + 11 Nicotinamide adenine dinucleotide phosphate - reduced -> 5 Acyl carrier protein + 5 CO2 + 6 H2O + 11 Nicotinamide adenine dinucleotide phosphate + Cis-tetradec-7-enoyl-[acyl-carrier protein] (n-C14:1)  (cytosol)
   Genes: WP_010616182.1 and WP_010616565.1 and WP_010617480.1 and WP_010617689.1 and WP_010617707.1

39. Fatty acid biosynthesis (n-C16:0)
   Acetoacetyl-ACP + 20 H+ + 6 Malonyl-[acyl-carrier protein] + 14 Nicotinamide adenine dinucleotide phosphate - reduced -> 6 Acyl carrier protein + 6 CO2 + 7 H2O + 14 Nicotinamide adenine dinucleotide phosphate + Palmitoyl-ACP (n-C16:0ACP)  (cytosol)
   Genes: (WP_010616182.1 and WP_010617250.1 and WP_010617689.1 and WP_010617707.1) or (WP_010616182.1 and WP_010617480.1 and WP_010617689.1 and WP_010617707.1) or (WP_010616565.1 and WP_010617250.1 and WP_010617689.1 and WP_010617707.1) or (WP_010616565.1 and WP_010617480.1 and WP_010617689.1 and WP_010617707.1)

40. Fatty acid biosynthesis (n-C16:1)
   Acetoacetyl-ACP + 19 H+ + 6 Malonyl-[acyl-carrier protein] + 13 Nicotinamide adenine dinucleotide phosphate - reduced -> 6 Acyl carrier protein + 6 CO2 + 7 H2O + Cis-hexadec-9-enoyl-[acyl-carrier protein] (n-C16:1) + 13 Nicotinamide adenine dinucleotide phosphate  (cytosol)
   Genes: WP_010616182.1 and WP_010616565.1 and WP_010617480.1 and WP_010617689.1 and WP_010617707.1

41. Fatty acid biosynthesis (n-C18:1)
   Acetoacetyl-ACP + 22 H+ + 7 Malonyl-[acyl-carrier protein] + 15 Nicotinamide adenine dinucleotide phosphate - reduced -> 7 Acyl carrier protein + 7 CO2 + 8 H2O + 15 Nicotinamide adenine dinucleotide phosphate + Cis-octadec-11-enoyl-[acyl-carrier protein] (n-C18:1)  (cytosol)
   Genes: WP_010616182.1 and WP_010616565.1 and WP_010617250.1 and WP_010617480.1 and WP_010617689.1 and WP_010617707.1

42. 3-hydroxy-myristoyl-ACP synthesis
   Dodecanoyl-ACP (n-C12:0ACP) + 2 H+ + Malonyl-[acyl-carrier protein] + Nicotinamide adenine dinucleotide phosphate - reduced -> (R)-3-Hydroxytetradecanoyl-[acyl-carrier protein] + Acyl carrier protein + CO2 + Nicotinamide adenine dinucleotide phosphate  (cytosol)
   Genes: (WP_010617250.1 and WP_010617707.1) or (WP_010617480.1 and WP_010617707.1)

43. Beta-ketoacyl-ACP synthase (2), EC 2.3.1.180
   Acetyl-CoA + H+ + Malonyl-[acyl-carrier protein] -> Acetoacetyl-ACP + CO2 + Coenzyme A  (cytosol)
   Genes: WP_010617253.1 or WP_010617295.1

44. Malonyl-ACP decarboxylase, EC 4.1.1.87
   H+ + Malonyl-[acyl-carrier protein] -> Acetyl-ACP + CO2  (cytosol)
   Genes: WP_010617295.1 or WP_010617480.1

45. 3-hydroxyacyl-CoA dehydrogenase (3-oxodecanoyl-CoA), EC 1.1.1.35
   (S)-3-Hydroxydecanoyl-CoA + Nicotinamide adenine dinucleotide -> 3-Oxodecanoyl-CoA + H+ + Nicotinamide adenine dinucleotide - reduced  (cytosol)
   Genes: WP_010618594.1

46. 3-hydroxyacyl-CoA dehydrogenase (3-oxododecanoyl-CoA), EC 1.1.1.35
   (S)-3-Hydroxydodecanoyl-CoA + Nicotinamide adenine dinucleotide -> 3-Oxododecanoyl-CoA + H+ + Nicotinamide adenine dinucleotide - reduced  (cytosol)
   Genes: WP_010618594.1

47. Acetyl-CoA C-acyltransferase (decanoyl-CoA) (r), EC 2.3.1.9
   3-Oxododecanoyl-CoA + Coenzyme A -> Acetyl-CoA + Decanoyl-CoA (n-C10:0CoA)  (cytosol)
   Genes: WP_010617469.1 or WP_010618201.1

48. 3-hydroxyacyl-CoA dehydrogenase (3-oxotetradecanoyl-CoA), EC 1.1.1.35
   (S)-3-Hydroxytetradecanoyl-CoA + Nicotinamide adenine dinucleotide -> 3-Oxotetradecanoyl-CoA + H+ + Nicotinamide adenine dinucleotide - reduced  (cytosol)
   Genes: WP_010618594.1

49. 3-hydroxyacyl-CoA dehydrogenase (3-oxohexadecanoyl-CoA), EC 1.1.1.35
   (S)-3-Hydroxyhexadecanoyl-CoA + Nicotinamide adenine dinucleotide -> 3-Oxohexadecanoyl-CoA + H+ + Nicotinamide adenine dinucleotide - reduced  (cytosol)
   Genes: WP_010618594.1

50. 3-hydroxyacyl-CoA dehydrogenase (3-oxooctadecanoyl-CoA), EC 1.1.1.35
   (S)-3-Hydroxyoctadecanoyl-CoA + Nicotinamide adenine dinucleotide -> 3-Oxooctadecanoyl-CoA + H+ + Nicotinamide adenine dinucleotide - reduced  (cytosol)
   Genes: WP_010618594.1